Sphingolipid metabolism - Myxocyprinus asiaticus (Chinese sucker)
KEGG pathway masi00600
Organism: Myxocyprinus asiaticus (Chinese sucker) (Eukaryotes > Animals > Fishes > Cypriniformes)
Derived from the reference map by orthology, which does not show that the pathway is active here.
Class: Metabolism > Lipid metabolism

## Sphingosine biosynthesis (module M00099, complete in this genome)
(1) Palmitoyl-CoA => 3-Dehydrosphinganine. Palmitoyl-CoA + L-Serine <=> 3-Dehydrosphinganine + CoA + CO2 (R01281, EC 2.3.1.50). Catalysed by serine palmitoyltransferase: 127410431, 127411567, 127412383, sptlc3 (127414160), 127415820, 127432350, sptlc1 (127433279), 127433285, sptlc2a (127455010).
(2) 3-Dehydrosphinganine => Sphinganine. Sphinganine + NADP+ <=> 3-Dehydrosphinganine + NADPH + H+ (R02978, EC 1.1.1.102). Catalysed by 3-dehydrosphinganine reductase: 127441659, 127442547.
(3) Sphinganine => Dihydroceramide. Acyl-CoA + Sphinganine <=> CoA + Dihydroceramide (R06517, EC 2.3.1.291, 2.3.1.297, 2.3.1.298, 2.3.1.299). Catalysed by sphingoid base N-stearoyltransferase: 127438505, 127439233; sphingoid base N-palmitoyltransferase: 127438108, cers5 (127439211), cers6 (127447646), 127448416; very-long-chain ceramide synthase: 127421081, cers2a (127425623), cers4a (127438504), 127440428, cers4b (127442683), 127452640, 127454406; very-long-chain ceramide synthase / ultra-long-chain ceramide synthase: cers3b (127456274).
(4) Dihydroceramide => N-Acylsphingosine. Dihydroceramide + 2 Ferrocytochrome b5 + Oxygen + 2 H+ <=> N-Acylsphingosine + 2 Ferricytochrome b5 + 2 H2O (R06519, EC 1.14.19.17). Catalysed by sphingolipid 4-desaturase/C4-monooxygenase: 127410907, 127411750, degs1 (127413749), 127433101, degs2 (127454763).
(5) N-Acylsphingosine => Sphingosine. N-Acylsphingosine + H2O <=> Fatty acid + Sphingosine (R01494, EC 3.5.1.23). Catalysed by alkaline ceramidase: 127414491, 127438279, 127455033; acid ceramidase: asah1a (127413214), asah1b (127444129); neutral ceramidase: 127422881, asah2 (127426784).

## Lactosylceramide biosynthesis (module M00066, complete in this genome)
(1) N-Acylsphingosine => Glucosylceramide. UDP-glucose + N-Acylsphingosine <=> UDP + Glucosylceramide (R01497, EC 2.4.1.80). Catalysed by ceramide glucosyltransferase: ugcg (127432812), 127433320.
(2) Glucosylceramide => Lactosylceramide. Glucosylceramide + UDP-alpha-D-galactose <=> Lactosylceramide + UDP (R03354, EC 2.4.1.274). Catalysed by beta-1,4-galactosyltransferase 6: 127410394, 127416439; beta-1,4-galactosyltransferase 5: 127418927, 127419795.

## Sphingosine degradation (module M00100, complete in this genome)
(1) Sphingosine => Sphingosine 1-phosphate. Sphingosine + ATP <=> Sphingosine 1-phosphate + ADP (R01926, EC 2.7.1.91). Catalysed by sphingosine kinase: 127449851, 127451663, 127453296, sphk2 (127453622).
(2) Sphingosine 1-phosphate => Ethanolamine phosphate. Sphingosine 1-phosphate <=> Ethanolamine phosphate + Hexadecenal (R06516, EC 4.1.2.27). Catalysed by sphinganine-1-phosphate aldolase: 127412264, 127414181.

## Sulfoglycolipids biosynthesis, ceramide/1-alkyl-2-acylglycerol => sulfatide/seminolipid (module M00067, complete in this genome)
(1) N-Acylsphingosine => Galactosylceramide. UDP-alpha-D-galactose + N-Acylsphingosine <=> UDP + Galactosylceramide (R01500, EC 2.4.1.47). Catalysed by ceramide galactosyltransferase: 127444375, 127444494.
(2) Galactosylceramide => Sulfatide. 3'-Phosphoadenylyl sulfate + Galactosylceramide <=> Adenosine 3',5'-bisphosphate + Sulfatide (R04017, EC 2.8.2.11). Catalysed by galactosylceramide sulfotransferase: gal3st1b (127433329), 127439679, 127451671.
(3) New starting compound: 1-Alkyl-2-acylglycerol => Galactosyl-1-alkyl-2-acylglycerol. 1-Alkyl-2-acylglycerol + UDP-alpha-D-galactose <=> Galactosyl-1-alkyl-2-acylglycerol + UDP (R10804, EC 2.4.1.47). Catalysed by ceramide galactosyltransferase: 127444375, 127444494.
(4) Galactosyl-1-alkyl-2-acylglycerol => Seminolipid. 3'-Phosphoadenylyl sulfate + Galactosyl-1-alkyl-2-acylglycerol <=> Adenosine 3',5'-bisphosphate + Seminolipid (R10805, EC 2.8.2.11). Catalysed by galactosylceramide sulfotransferase: gal3st1b, 127439679, 127451671.

## Further reactions
  Dihydroceramide => Sphinganine. Dihydroceramide + H2O <=> Fatty acid + Sphinganine (R06518, EC 3.5.1.23). Catalysed by dihydroceramidase: 127433871; acid ceramidase: asah1a, asah1b; neutral ceramidase: 127422881, asah2.
  Sphinganine => Sphinganine 1-phosphate. ATP + Sphinganine <=> ADP + Sphinganine 1-phosphate (R02976, EC 2.7.1.91). Catalysed by sphingosine kinase: 127449851, 127451663, 127453296, sphk2.
  Sphinganine 1-phosphate => Ethanolamine phosphate. Sphinganine 1-phosphate <=> Ethanolamine phosphate + Hexadecanal (R02464, EC 4.1.2.27). Catalysed by sphinganine-1-phosphate aldolase: 127412264, 127414181.
  Sphinganine 1-phosphate => Sphinganine. Sphinganine 1-phosphate + H2O <=> Sphinganine + Orthophosphate (R06520, EC 3.1.3.4). Catalysed by phospholipid phosphatase: 127410396, 127415931, plpp1b (127423879), plpp1a (127432777), 127433479, 127438576, 127439311, 127440687, 127440860, 127442160, 127450652, 127451647; sphingosine-1-phosphate phosphatase 1: sgpp1a (127409801), 127411654, 127414070, 127416415; sphingosine-1-phosphate phosphotase 2: 127422234, 127429900.
  Phytoceramide => Phytosphingosine. Phytoceramide + H2O <=> Fatty acid + Phytosphingosine (R06528, EC 3.5.1.23). Catalysed by acid ceramidase: asah1a, asah1b; neutral ceramidase: 127422881, asah2.
  N-Acylsphingosine => Ceramide 1-phosphate. ATP + N-Acylsphingosine <=> ADP + Ceramide 1-phosphate (R01495, EC 2.7.1.138). Catalysed by ceramide kinase: 127419606, 127435336, cerk (127437001).
  Ceramide 1-phosphate => N-Acylsphingosine. Ceramide 1-phosphate + H2O <=> N-Acylsphingosine + Orthophosphate (R06522, EC 3.1.3.4). Catalysed by phospholipid phosphatase: 127410396, 127415931, plpp1b, plpp1a, 127433479, 127438576, 127439311, 127440687, 127440860, 127442160, 127450652, 127451647; sphingosine-1-phosphate phosphatase 1: sgpp1a, 127411654, 127414070, 127416415; sphingosine-1-phosphate phosphotase 2: 127422234, 127429900.
  Galactosylceramide => N-Acylsphingosine. Galactosylceramide + H2O <=> D-Galactose + N-Acylsphingosine (R03617, EC 3.2.1.46). Catalysed by galactosylceramidase: galca (127415807), galcb (127454776).
  Sphingomyelin => N-Acylsphingosine. Sphingomyelin + H2O <=> N-Acylsphingosine + Choline phosphate (R02541, EC 3.1.4.12). Catalysed by sphingomyelin phosphodiesterase: 127433265; sphingomyelin phosphodiesterase 2: 127419284, 127419724, 127445652, 127448962; sphingomyelin phosphodiesterase 3: 127436143, 127437204, 127453132, smpd5 (127453647); sphingomyelin phosphodiesterase 4: 127428872, 127430637; ectonucleotide pyrophosphatase/phosphodiesterase family member 7: zgc:153896 (127415621), 127422984, 127423215, 127426904, 127451475, 127456717.
  N-Acylsphingosine <=> Sphingomyelin. N-Acylsphingosine + Phosphatidylcholine <=> Sphingomyelin + 1,2-Diacyl-sn-glycerol (R08969, EC 2.7.8.27). Catalysed by sphingomyelin synthase / ceramide phosphoethanolamine synthase / phosphatidylethanolamine phospholipase C: sgms1a (127411166), 127422885, sgms1b (127426747), sgms2a (127444096), 127445106, 127455598.
  N-Acylsphingosine => Ceramide phosphoethanolamine. Phosphatidylethanolamine + N-Acylsphingosine <=> Ceramide phosphoethanolamine + 1,2-Diacyl-sn-glycerol (R13541, EC 2.7.8.48). Catalysed by sphingomyelin synthase / ceramide phosphoethanolamine synthase / phosphatidylethanolamine phospholipase C: sgms1a, 127422885, sgms1b, sgms2a, 127445106, 127455598; ceramide phosphoethanolamine synthase / phosphatidylethanolamine phospholipase C: 127411393, 127423530, 127426665, 127454741.
  Digalactosylceramide => Galactosylceramide. Digalactosylceramide + H2O <=> Galactosylceramide + D-Galactose (R04019, EC 3.2.1.22). Catalysed by alpha-galactosidase: gla (127412979).
  Sulfatide => Galactosylceramide. Sulfatide + H2O <=> Galactosylceramide + Sulfate (R04856, EC 3.1.6.8). Catalysed by arylsulfatase A: arsa (127456270).
  Digalactosylceramide => Digalactosylceramide sulfate. 3'-Phosphoadenylyl sulfate + Digalactosylceramide <=> Adenosine 3',5'-bisphosphate + Digalactosylceramide sulfate (R05105, EC 2.8.2.11). Catalysed by galactosylceramide sulfotransferase: gal3st1b, 127439679, 127451671.
  Sphingosine => N-Acylsphingosine. Acyl-CoA + Sphingosine <=> CoA + N-Acylsphingosine (R01496, EC 2.3.1.291, 2.3.1.297, 2.3.1.298, 2.3.1.299). Catalysed by sphingoid base N-stearoyltransferase: 127438505, 127439233; sphingoid base N-palmitoyltransferase: 127438108, cers5, cers6, 127448416; very-long-chain ceramide synthase: 127421081, cers2a, cers4a, 127440428, cers4b, 127452640, 127454406; very-long-chain ceramide synthase / ultra-long-chain ceramide synthase: cers3b.
  Sphingosine => Psychosine. UDP-alpha-D-galactose + Sphingosine <=> UDP + Psychosine (R01928, EC 2.4.1.47). Catalysed by ceramide galactosyltransferase: 127444375, 127444494.
  Psychosine => Sphingosine. Psychosine + H2O <=> D-Galactose + Sphingosine (R13179, EC 3.2.1.46). Catalysed by galactosylceramidase: galca, galcb.
  Glucosylceramide => N-Acylsphingosine. Glucosylceramide + H2O <=> D-Glucose + N-Acylsphingosine (R01498, EC 3.2.1.45). Catalysed by glucosylceramidase: gba1 (127452779); non-lysosomal glucosylceramidase: 127454979.
  Lactosylceramide => Glucosylceramide. Lactosylceramide + H2O <=> Glucosylceramide + D-Galactose (R03355, EC 3.2.1.23). Catalysed by beta-galactosidase: glb1 (127445023).
  Lactosylceramide => Lactosylceramide sulfate. 3'-Phosphoadenylyl sulfate + Lactosylceramide <=> Adenosine 3',5'-bisphosphate + Lactosylceramide sulfate (R12960, EC 2.8.2.11). Catalysed by galactosylceramide sulfotransferase: gal3st1b, 127439679, 127451671.
  Lactosylceramide sulfate => Lactosylceramide. Lactosylceramide sulfate + H2O <=> Lactosylceramide + Sulfate (R12961, EC 3.1.6.8). Catalysed by arylsulfatase A: arsa.
  Lactosylceramide sulfate => Gangliotriaosylceramide-II3 sulfate. UDP-N-acetyl-D-galactosamine + Lactosylceramide sulfate <=> UDP + Gangliotriaosylceramide-II3 sulfate (R12962, EC 2.4.1.92). Catalysed by (N-Acetylneuraminyl)-galactosylglucosylceramide N-acetylgalactosaminyltransferase: 127420175, 127446676, 127448647.
  Gangliotriaosylceramide-II3 sulfate => Lactosylceramide sulfate. Gangliotriaosylceramide-II3 sulfate + H2O <=> Lactosylceramide sulfate + N-Acetyl-D-galactosamine (R12963, EC 3.2.1.52). Catalysed by hexosaminidase: 127419100, 127435567, 127437672, 127440128.
  Sphingosine 1-phosphate => Sphingosine. Sphingosine 1-phosphate + H2O <=> Sphingosine + Orthophosphate (R06521, EC 3.1.3.4). Catalysed by phospholipid phosphatase: 127410396, 127415931, plpp1b, plpp1a, 127433479, 127438576, 127439311, 127440687, 127440860, 127442160, 127450652, 127451647; sphingosine-1-phosphate phosphatase 1: sgpp1a, 127411654, 127414070, 127416415; sphingosine-1-phosphate phosphotase 2: 127422234, 127429900.
  GM4 => Galactosylceramide. Galactosylceramide + N-Acetylneuraminate <=> GM4 + H2O (R04018, EC 3.2.1.18). Catalysed by sialidase-1: 127425262, 127425263; sialidase-2/3/4: 127428719, neu3.2 (127430628).
  Globoside => alpha-D-Galactosyl-(1->4)-beta-D-galactosyl-(1->4)-beta-D-glucosyl-(1<->1)-ceramide. alpha-D-Galactosyl-(1->4)-beta-D-galactosyl-(1->4)-beta-D-glucosyl-(1<->1)-ceramide + N-Acetyl-D-galactosamine <=> Globoside + H2O (R04184, EC 3.2.1.52). Catalysed by hexosaminidase: 127419100, 127435567, 127437672, 127440128.
  alpha-D-Galactosyl-(1->4)-beta-D-galactosyl-(1->4)-beta-D-glucosyl-(1<->1)-ceramide => Lactosylceramide. alpha-D-Galactosyl-(1->4)-beta-D-galactosyl-(1->4)-beta-D-glucosyl-(1<->1)-ceramide + H2O <=> D-Galactose + Lactosylceramide (R03618, EC 3.2.1.22). Catalysed by alpha-galactosidase: gla.
  D-Galactosyl-N-acetyl-D-galactosaminyl-(N-acetylneuraminyl)-D-galactosyl-D-glucosylceramide => N-Acetyl-D-galactosaminyl-(N-acetylneuraminyl)-D-galactosyl-D-glucosylceramide. D-Galactosyl-N-acetyl-D-galactosaminyl-(N-acetylneuraminyl)-D-galactosyl-D-glucosylceramide + H2O <=> N-Acetyl-D-galactosaminyl-(N-acetylneuraminyl)-D-galactosyl-D-glucosylceramide + D-Galactose (R04633, EC 3.2.1.23). Catalysed by beta-galactosidase: glb1.
  N-Acetyl-D-galactosaminyl-(N-acetylneuraminyl)-D-galactosyl-D-glucosylceramide => GM3. N-Acetyl-D-galactosaminyl-(N-acetylneuraminyl)-D-galactosyl-D-glucosylceramide + H2O <=> GM3 + N-Acetyl-D-galactosamine (R04586, EC 3.2.1.52). Catalysed by hexosaminidase: 127419100, 127435567, 127437672, 127440128.
  GM3 => Lactosylceramide. Lactosylceramide + N-Acetylneuraminate <=> GM3 + H2O (R03491, EC 3.2.1.18). Catalysed by sialidase-1: 127425262, 127425263; sialidase-2/3/4: 127428719, neu3.2.
  GA1 => GA2. GA1 + H2O <=> GA2 + D-Galactose (R05112, EC 3.2.1.23). Catalysed by beta-galactosidase: glb1.
  GA2 => Lactosylceramide. GA2 + H2O <=> Lactosylceramide + N-Acetyl-D-galactosamine (R03492, EC 3.2.1.52). Catalysed by hexosaminidase: 127419100, 127435567, 127437672, 127440128.
  D-Glucosylsphingosine => Sphingosine. D-Glucosylsphingosine + H2O <=> D-Glucose + Sphingosine (R13178, EC 3.2.1.45). Catalysed by glucosylceramidase: gba1; non-lysosomal glucosylceramidase: 127454979.

## Other genes on the map
  127412406: prosaposin-like isoform X1 [K12382]
  127413703: prosaposin-like isoform X1 [K12382]
  127413457: ganglioside GM2 activator-like isoform X1 [K12383]
  127413458: ganglioside GM2 activator-like [K12383]
  127418011: ganglioside GM2 activator-like [K12383]

## Modules complete in this genome
  Lactosylceramide biosynthesis (M00066)
  Sphingosine biosynthesis (M00099)
  Sphingosine degradation (M00100)
  Sulfoglycolipids biosynthesis, ceramide/1-alkyl-2-acylglycerol => sulfatide/seminolipid (M00067)
  Ceramide biosynthesis (M00094)
